One subsystem of 16bestgem Scytosiphon promiscuus MALE, a genome-scale metabolic model of Scytosiphon promiscuus: 4 reactions and 43 genes.

1. hydrogen-peroxide:hydrogen-peroxide oxidoreductase
   2 hydrogen peroxide => 2 H2O + dioxygen  (cytosol)
   Genes: (S_promiscuus_M_contig44_13484_1) or (S_promiscuus_M_contig27_7938_1) or (S_promiscuus_M_contig53_15366_1) or (S_promiscuus_M_contig3_9389_1 and S_promiscuus_M_contig44_13484_1) or (S_promiscuus_M_contig16_3571_1) or (S_promiscuus_M_contig23_6756_1 and S_promiscuus_M_contig23_6757_1 and S_promiscuus_M_contig23_6760_1 and S_promiscuus_M_contig23_6758_1) or (S_promiscuus_M_contig27_7940_1) or (S_promiscuus_M_contig27_7900_1) or (S_promiscuus_M_contig27_7937_1) or (S_promiscuus_M_contig3_9389_1) or (S_promiscuus_M_contig27_7938_1 and S_promiscuus_M_contig27_7937_1)

2. Glutathione:hydrogen-peroxide oxidoreductase
   2 glutathione + hydrogen peroxide => glutathione disulfide + 2 H2O  (cytosol)
   Genes: (S_promiscuus_M_contig34_10604_1) or (S_promiscuus_M_contig10_1146_1) or (S_promiscuus_M_contig22_6471_1) or (S_promiscuus_M_contig4_12472_1) or (S_promiscuus_M_contig14_2685_1) or (S_promiscuus_M_contig45_13683_1) or (S_promiscuus_M_contig52_15346_1) or (S_promiscuus_M_contig41_12919_1) or (S_promiscuus_M_contig22_6471_1 and S_promiscuus_M_contig4_12472_1) or (S_promiscuus_M_contig19_4370_1) or (S_promiscuus_M_contig30_9638_1) or (S_promiscuus_M_contig10_943_1) or (S_promiscuus_M_contig1_228_1) or (S_promiscuus_M_contig1_514_1) or (S_promiscuus_M_contig3_8967_1 and S_promiscuus_M_contig3_8969_1 and S_promiscuus_M_contig3_8968_1) or (S_promiscuus_M_contig3_9359_1 and S_promiscuus_M_contig3_9360_1 and S_promiscuus_M_contig3_9362_1) or (S_promiscuus_M_contig9_18711_1) or (S_promiscuus_M_contig41_13041_1) or (S_promiscuus_M_contig43_13389_1)

3. Fenton reaction
   hydrogen peroxide + Fe2+ => hydroxyl radical + OH- + Fe3+  (cytosol)

4. Superoxide:superoxide oxidoreductase
   2 superoxide + 2 H+ => hydrogen peroxide + dioxygen  (cytosol)
   Genes: (S_promiscuus_M_contig39_11898_1) or (S_promiscuus_M_contig42_13140_1) or (S_promiscuus_M_contig6_15992_1) or (S_promiscuus_M_contig2_4818_1) or (S_promiscuus_M_contig29_8696_1) or (S_promiscuus_M_contig2_5240_1) or (S_promiscuus_M_contig29_8450_1) or (S_promiscuus_M_contig42_13140_1 and S_promiscuus_M_contig6_15992_1) or (S_promiscuus_M_contig4_12118_1) or (S_promiscuus_M_contig42_13141_1)

Subsystem: reactive oxygen species degradation